Organism: Phyllostachys edulis
Source: MapMan bin assignment (PLAZA 5.0)

Genes assigned to this bin (2):
- PH02Gene03293
- PH02Gene18551

MapMan bin: Phytohormone action > auxin > conjugation and degradation > indole-3-acetic acid dioxygenase
Identifier: 11.2.3.4
Parent bin: Phytohormone action > auxin > conjugation and degradation
